Organism: Pandoraea pneumonica. Proteins placed by automatic annotation (unreviewed entries).

Sub-pathway: UDP-N-acetyl-alpha-D-glucosamine from N-acetyl-alpha-D-glucosamine 1-phosphate
Step 1 of 1: UDP-N-acetylglucosamine diphosphorylase (EC 2.7.7.23); glucosamine-1-phosphate N-acetyltransferase (EC 2.3.1.157). Genes: glmU (PPN31114_02436, A0A5E4V450)
  N-acetyl-alpha-D-glucosamine 1-phosphate + UTP + H(+) = UDP-N-acetyl-alpha-D-glucosamine + diphosphate [RHEA:13509]
  alpha-D-glucosamine 1-phosphate + acetyl-CoA = N-acetyl-alpha-D-glucosamine 1-phosphate + CoA + H(+) [RHEA:13725]

Pathway: UDP-N-acetyl-alpha-D-glucosamine biosynthesis (nucleotide-sugar biosynthesis) in Pandoraea pneumonica.
